One subsystem of Gut microbiome atlas model msp_1041, a genome-scale metabolic model of unclassified Blautia (metagenomic species pangenome msp_1041): 5 reactions.
The model file names no subsystems; reactions are grouped by the subsystem or pathway that their identifiers have in BiGG, VMH, KEGG or MetaCyc, so a group may be only a fragment of its pathway.

1. Chloroacetic acid halidohydrolase, EC 3.8.1.2, 3.8.1.3
   H2O + Chloroacetic acid <=> H+ + Cl- + Glycolate  (cytosol)

2. 1,3,4,6-Tetrachloro-1,4-cyclohexadiene chlorohydrolase, EC 3.8.1.5
   H2O + 1,3,4,6-Tetrachloro-1,4-cyclohexadiene <=> H+ + Cl- + 2,4,5-Trichloro-2,5-cyclohexadiene-1-ol  (cytosol)

3. rxn03671, EC 3.8.1.5
   H2O + 2,4,5-Trichloro-2,5-cyclohexadiene-1-ol <=> H+ + Cl- + 2,5-Dichloro-2,5-cyclohexadiene-1,4-diol  (cytosol)

4. beta-hexachlorocyclohexane halidohydrolase, EC 3.8.1.5
   H2O + beta-BHC <=> H+ + Cl- + beta-2,3,4,5,6-Pentachlorocyclohexanol  (cytosol)

5. beta-2,3,4,5,6-Pentachlorocyclohexanol halidohydrolase, EC 3.8.1.5
   H2O + beta-2,3,4,5,6-Pentachlorocyclohexanol <=> H+ + Cl- + beta-2,3,5,6-Tetrachloro-1,4-cyclohexanediol  (cytosol)

Subsystem: Chlorocyclohexane and chlorobenzene degradation